EMBL GEMs Prochlorococcus marinus str MIT 9107: Valine, leucine, and isoleucine metabolism
Organism: Prochlorococcus marinus str MIT 9107
16 reactions and 10 genes.
The model file names no subsystems; reactions are grouped by the subsystem or pathway that their identifiers have in BiGG, VMH, KEGG or MetaCyc, so a group may be only a fragment of its pathway.

reaction | equation | compartment | EC | gene rule | PMID
Acetolactate synthase | H+ + 2 Pyruvate → (S)-2-Acetolactate + CO2 | cytosol | 2.2.1.6 | WP_032523353.1 | -
Ketol-acid reductoisomerase (2,3-dihydroxy-3-methylbutanoate) | (R)-2,3-Dihydroxy-3-methylbutanoate + NADP+ ⇌ (S)-2-Acetolactate + H+ + NADPH | cytosol | 1.1.1.86 | WP_032513119.1 | -
Dihydroxy-acid dehydratase (2,3-dihydroxy-3-methylbutanoate) | (R)-2,3-Dihydroxy-3-methylbutanoate → 3-Methyl-2-oxobutanoate + H2O | cytosol | 4.2.1.9 | WP_032514262.1 | -
2-isopropylmalate synthase | 3-Methyl-2-oxobutanoate + Acetyl-CoA + H2O → 3-Carboxy-3-hydroxy-4-methylpentanoate + CoA + H+ | cytosol | 2.3.3.13 | WP_032514184.1 | -
2-isopropylmalate hydratase | 2-Isopropylmaleate + H2O ⇌ 3-Carboxy-3-hydroxy-4-methylpentanoate | cytosol | 4.2.1.33 | WP_032514559.1 and WP_032514561.1 | -
Valine transaminase | 2-Oxoglutarate + L-Valine ⇌ 3-Methyl-2-oxobutanoate + L-Glutamate | cytosol | 2.6.1.6 | WP_032513206.1 or WP_032514386.1 | -
Isoleucine transaminase | 2-Oxoglutarate + L-Isoleucine ⇌ (S)-3-Methyl-2-oxopentanoate + L-Glutamate | cytosol | 2.6.1.42 | WP_032513206.1 or WP_032514386.1 | -
Leucine transaminase | 2-Oxoglutarate + L-Leucine ⇌ 4-Methyl-2-oxopentanoate + L-Glutamate | cytosol | 2.6.1.67 | WP_032513206.1 or WP_032514386.1 | -
Leucine transaminase (irreversible) | 4-Methyl-2-oxopentanoate + L-Glutamate → 2-Oxoglutarate + L-Leucine | cytosol | 2.6.1.67 | WP_032514386.1 | -
3-isopropylmalate dehydrogenase | 3-Carboxy-2-hydroxy-4-methylpentanoate + NAD+ → 3-Carboxy-4-methyl-2-oxopentanoate + H+ + NADH | cytosol | 1.1.1.85 | WP_032514274.1 | -
2-Oxo-4-methyl-3-carboxypentanoate decarboxylation | 3-Carboxy-4-methyl-2-oxopentanoate + H+ → 4-Methyl-2-oxopentanoate + CO2 | cytosol | 1.1.1.85 | none (spontaneous) | -
3-isopropylmalate dehydratase | 3-Carboxy-2-hydroxy-4-methylpentanoate ⇌ 2-Isopropylmaleate + H2O | cytosol | 4.2.1.33 | WP_032514559.1 and WP_032514561.1 | -
L-threonine deaminase | L-Threonine → 2-Oxobutanoate + Ammonium | cytosol | 4.3.1.19 | WP_032514356.1 | -
2-aceto-2-hydroxybutanoate synthase | 2-Oxobutanoate + H+ + Pyruvate → (S)-2-Aceto-2-hydroxybutanoate + CO2 | cytosol | 2.2.1.6 | - | -
Ketol-acid reductoisomerase (2-Acetolactate) | (S)-2-Aceto-2-hydroxybutanoate + H+ + NADPH ⇌ (R)-2,3-Dihydroxy-3-methylpentanoate + NADP+ | cytosol | 1.1.1.86 | WP_032513119.1 | -
Dihydroxy-acid dehydratase (2,3-dihydroxy-3-methylpentanoate) | (R)-2,3-Dihydroxy-3-methylpentanoate → (S)-3-Methyl-2-oxopentanoate + H2O | cytosol | 4.2.1.9 | WP_032514262.1 | -